Spermidine biosynthesis in Nanosynbacter lyticus

Class: Amine and polyamine biosynthesis. Proteins placed by automatic annotation (unreviewed entries).

Sub-pathway: spermidine from putrescine
Step 1 of 1: spermidine synthase (EC 2.5.1.16). Genes: speE (TM7x_01235, A0A6S4GQM8)
  S-adenosyl 3-(methylsulfanyl)propylamine + putrescine = S-methyl-5'-thioadenosine + spermidine + H(+) [RHEA:12721]
